A KEGG organism pathway
Organism: Tenacibaculum vairaonense (Prokaryotes > Bacteria > Bacteroidota > Tenacibaculum)
The steps and any description are KEGG's general ones. This genome's genes are matched to them by orthology.
Only part of this genome's gene assignments is listed here.

## Reactions
Acetyl-[acyl-carrier protein] + Malonyl-[acyl-carrier protein] => Acetoacetyl-[acp]. Acetyl-[acyl-carrier protein] + Malonyl-[acyl-carrier protein] <=> Acetoacetyl-[acp] + CO2 + Acyl-carrier protein (R04355, EC 2.3.1.179). Catalysed by 3-oxoacyl-[acyl-carrier-protein] synthase II: fabF (T19A02B_2700).
Butyryl-[acp] + Malonyl-[acyl-carrier protein] => 3-Oxohexanoyl-[acp]. Butyryl-[acp] + Malonyl-[acyl-carrier protein] <=> 3-Oxohexanoyl-[acp] + CO2 + Acyl-carrier protein (R04952, EC 2.3.1.179). Catalysed by 3-oxoacyl-[acyl-carrier-protein] synthase II: fabF.
Hexanoyl-[acp] + Malonyl-[acyl-carrier protein] => 3-Oxooctanoyl-[acp]. Hexanoyl-[acp] + Malonyl-[acyl-carrier protein] <=> 3-Oxooctanoyl-[acp] + CO2 + Acyl-carrier protein (R04957, EC 2.3.1.179). Catalysed by 3-oxoacyl-[acyl-carrier-protein] synthase II: fabF.
Octanoyl-[acp] + Malonyl-[acyl-carrier protein] => 3-Oxodecanoyl-[acp]. Octanoyl-[acp] + Malonyl-[acyl-carrier protein] <=> 3-Oxodecanoyl-[acp] + CO2 + Acyl-carrier protein (R04960, EC 2.3.1.179). Catalysed by 3-oxoacyl-[acyl-carrier-protein] synthase II: fabF.
Decanoyl-[acp] + Malonyl-[acyl-carrier protein] => 3-Oxododecanoyl-[acp]. Decanoyl-[acp] + Malonyl-[acyl-carrier protein] <=> 3-Oxododecanoyl-[acp] + CO2 + Acyl-carrier protein (R04963, EC 2.3.1.179). Catalysed by 3-oxoacyl-[acyl-carrier-protein] synthase II: fabF.
Dodecanoyl-[acyl-carrier protein] + Malonyl-[acyl-carrier protein] => 3-Oxotetradecanoyl-[acp]. Dodecanoyl-[acyl-carrier protein] + Malonyl-[acyl-carrier protein] <=> 3-Oxotetradecanoyl-[acp] + CO2 + Acyl-carrier protein (R04726, EC 2.3.1.179). Catalysed by 3-oxoacyl-[acyl-carrier-protein] synthase II: fabF.
Tetradecanoyl-[acp] + Malonyl-[acyl-carrier protein] => 3-Oxohexadecanoyl-[acp]. Tetradecanoyl-[acp] + Malonyl-[acyl-carrier protein] <=> 3-Oxohexadecanoyl-[acp] + CO2 + Acyl-carrier protein (R04968, EC 2.3.1.179). Catalysed by 3-oxoacyl-[acyl-carrier-protein] synthase II: fabF.
Acetyl-CoA <=> Malonyl-CoA. ATP + Acetyl-CoA + HCO3- <=> ADP + Orthophosphate + Malonyl-CoA (R00742, EC 6.4.1.2). Catalysed by acetyl-CoA carboxylase, biotin carboxylase subunit: accC (T19A02B_3635); acetyl-CoA carboxylase carboxyl transferase subunit beta: accD (T19A02B_3863); acetyl-CoA carboxylase biotin carboxyl carrier protein: accB (T19A02B_3636).
Hexadecanoic acid => Palmitoyl-CoA. ATP + Hexadecanoic acid + CoA <=> AMP + Palmitoyl-CoA + Diphosphate (R01280, EC 6.2.1.3). Catalysed by long-chain-fatty-acid---CoA ligase: T19A02B_0202.
Acyl-[acyl-carrier protein] + Malonyl-[acyl-carrier protein] => 3-Oxoacyl-[acyl-carrier protein]. Acyl-[acyl-carrier protein] + Malonyl-[acyl-carrier protein] <=> 3-Oxoacyl-[acyl-carrier protein] + CO2 + Acyl-carrier protein (R02768, EC 2.3.1.179). Catalysed by 3-oxoacyl-[acyl-carrier-protein] synthase II: fabF.
Hexadecanoyl-[acp] + Malonyl-[acyl-carrier protein] => 3-Oxostearoyl-[acp]. Hexadecanoyl-[acp] + Malonyl-[acyl-carrier protein] <=> 3-Oxostearoyl-[acp] + Acyl-carrier protein + CO2 (R07762, EC 2.3.1.179). Catalysed by 3-oxoacyl-[acyl-carrier-protein] synthase II: fabF.
Long-chain fatty acid => Long-chain acyl-CoA. ATP + Long-chain fatty acid + CoA <=> AMP + Diphosphate + Long-chain acyl-CoA (R00390, EC 6.2.1.3). Catalysed by long-chain-fatty-acid---CoA ligase: T19A02B_0202.

Name of this pathway: Fatty acid biosynthesis - Tenacibaculum vairaonense
KEGG pathway tvai00061
Class: Metabolism > Lipid metabolism

## Modules complete in this genome
beta-Oxidation, acyl-CoA synthesis (M00086)
Fatty acid biosynthesis, elongation (M00083)
